Pathway: Fatty acid biosynthesis - Neomoorella carbonis
KEGG pathway ncj00061
Organism: Neomoorella carbonis (Prokaryotes > Bacteria > Clostridia > Neomoorella)
The steps and any description are KEGG's general ones. This genome's genes are matched to them by orthology.
Only part of this genome's gene assignments is listed here.
Class: Metabolism > Lipid metabolism

## Fatty acid biosynthesis, elongation (module M00083, complete in this genome)
Step 1: Acetyl-[acyl-carrier protein] + Malonyl-[acyl-carrier protein] => Acetoacetyl-[acp]. Acetyl-[acyl-carrier protein] + Malonyl-[acyl-carrier protein] <=> Acetoacetyl-[acp] + CO2 + Acyl-carrier protein (R04355, EC 2.3.1.179). Catalysed by 3-oxoacyl-[acyl-carrier-protein] synthase II: fabF (MCACP_09960).
Step 2: Acetoacetyl-[acp] <=> (3R)-3-Hydroxybutanoyl-[acyl-carrier protein]. (3R)-3-Hydroxybutanoyl-[acyl-carrier protein] + NADP+ <=> Acetoacetyl-[acp] + NADPH + H+ (R04533, EC 1.1.1.100). Catalysed by 3-oxoacyl-[acyl-carrier protein] reductase: fabG_1 (MCACP_06990), fabG_2 (MCACP_09940).
Step 3: (3R)-3-Hydroxybutanoyl-[acyl-carrier protein] <=> But-2-enoyl-[acyl-carrier protein]. (3R)-3-Hydroxybutanoyl-[acyl-carrier protein] <=> But-2-enoyl-[acyl-carrier protein] + H2O (R04428, EC 4.2.1.59). Catalysed by 3-hydroxyacyl-[acyl-carrier-protein] dehydratase: fabZ (MCACP_02330).
Step 4: But-2-enoyl-[acyl-carrier protein] <=> Butyryl-[acp]. Butyryl-[acp] + NAD+ <=> But-2-enoyl-[acyl-carrier protein] + NADH + H+ (R04429, EC 1.3.1.9). Catalysed by enoyl-[acyl-carrier protein] reductase II: MCACP_09920.
Step 5: Butyryl-[acp] + Malonyl-[acyl-carrier protein] => 3-Oxohexanoyl-[acp]. Butyryl-[acp] + Malonyl-[acyl-carrier protein] <=> 3-Oxohexanoyl-[acp] + CO2 + Acyl-carrier protein (R04952, EC 2.3.1.179). Catalysed by 3-oxoacyl-[acyl-carrier-protein] synthase II: fabF.
Step 6: 3-Oxohexanoyl-[acp] <=> (3R)-3-Hydroxyhexanoyl-[acyl-carrier protein]. (3R)-3-Hydroxyhexanoyl-[acyl-carrier protein] + NADP+ <=> 3-Oxohexanoyl-[acp] + NADPH + H+ (R04953, EC 1.1.1.100). Catalysed by 3-oxoacyl-[acyl-carrier protein] reductase: fabG_1, fabG_2.
Step 7: (3R)-3-Hydroxyhexanoyl-[acyl-carrier protein] <=> trans-Hex-2-enoyl-[acp]. (3R)-3-Hydroxyhexanoyl-[acyl-carrier protein] <=> trans-Hex-2-enoyl-[acp] + H2O (R04954, EC 4.2.1.59). Catalysed by 3-hydroxyacyl-[acyl-carrier-protein] dehydratase: fabZ.
Step 8: trans-Hex-2-enoyl-[acp] <=> Hexanoyl-[acp]. Hexanoyl-[acp] + NAD+ <=> trans-Hex-2-enoyl-[acp] + NADH + H+ (R04955, EC 1.3.1.9). Catalysed by enoyl-[acyl-carrier protein] reductase II: MCACP_09920.
Step 9: Hexanoyl-[acp] + Malonyl-[acyl-carrier protein] => 3-Oxooctanoyl-[acp]. Hexanoyl-[acp] + Malonyl-[acyl-carrier protein] <=> 3-Oxooctanoyl-[acp] + CO2 + Acyl-carrier protein (R04957, EC 2.3.1.179). Catalysed by 3-oxoacyl-[acyl-carrier-protein] synthase II: fabF.
Step 10: 3-Oxooctanoyl-[acp] <=> (3R)-3-Hydroxyoctanoyl-[acyl-carrier protein]. (3R)-3-Hydroxyoctanoyl-[acyl-carrier protein] + NADP+ <=> 3-Oxooctanoyl-[acp] + NADPH + H+ (R04536, EC 1.1.1.100). Catalysed by 3-oxoacyl-[acyl-carrier protein] reductase: fabG_1, fabG_2.
Step 11: (3R)-3-Hydroxyoctanoyl-[acyl-carrier protein] <=> trans-Oct-2-enoyl-[acp]. (3R)-3-Hydroxyoctanoyl-[acyl-carrier protein] <=> trans-Oct-2-enoyl-[acp] + H2O (R04537, EC 4.2.1.59). Catalysed by 3-hydroxyacyl-[acyl-carrier-protein] dehydratase: fabZ.
Step 12: trans-Oct-2-enoyl-[acp] <=> Octanoyl-[acp]. Octanoyl-[acp] + NAD+ <=> trans-Oct-2-enoyl-[acp] + NADH + H+ (R04958, EC 1.3.1.9). Catalysed by enoyl-[acyl-carrier protein] reductase II: MCACP_09920.
Step 13: Octanoyl-[acp] + Malonyl-[acyl-carrier protein] => 3-Oxodecanoyl-[acp]. Octanoyl-[acp] + Malonyl-[acyl-carrier protein] <=> 3-Oxodecanoyl-[acp] + CO2 + Acyl-carrier protein (R04960, EC 2.3.1.179). Catalysed by 3-oxoacyl-[acyl-carrier-protein] synthase II: fabF.
Step 14: 3-Oxodecanoyl-[acp] <=> (3R)-3-Hydroxydecanoyl-[acyl-carrier protein]. (3R)-3-Hydroxydecanoyl-[acyl-carrier protein] + NADP+ <=> 3-Oxodecanoyl-[acp] + NADPH (R04534, EC 1.1.1.100). Catalysed by 3-oxoacyl-[acyl-carrier protein] reductase: fabG_1, fabG_2.
Step 15: (3R)-3-Hydroxydecanoyl-[acyl-carrier protein] <=> trans-Dec-2-enoyl-[acp]. (3R)-3-Hydroxydecanoyl-[acyl-carrier protein] <=> trans-Dec-2-enoyl-[acp] + H2O (R04535, EC 4.2.1.59). Catalysed by 3-hydroxyacyl-[acyl-carrier-protein] dehydratase: fabZ.
Step 16: trans-Dec-2-enoyl-[acp] <=> Decanoyl-[acp]. Decanoyl-[acp] + NAD+ <=> trans-Dec-2-enoyl-[acp] + NADH + H+ (R04961, EC 1.3.1.9). Catalysed by enoyl-[acyl-carrier protein] reductase II: MCACP_09920.
Step 17: Decanoyl-[acp] + Malonyl-[acyl-carrier protein] => 3-Oxododecanoyl-[acp]. Decanoyl-[acp] + Malonyl-[acyl-carrier protein] <=> 3-Oxododecanoyl-[acp] + CO2 + Acyl-carrier protein (R04963, EC 2.3.1.179). Catalysed by 3-oxoacyl-[acyl-carrier-protein] synthase II: fabF.
Step 18: 3-Oxododecanoyl-[acp] <=> (3R)-3-Hydroxydodecanoyl-[acyl-carrier protein]. (3R)-3-Hydroxydodecanoyl-[acyl-carrier protein] + NADP+ <=> 3-Oxododecanoyl-[acp] + NADPH + H+ (R04964, EC 1.1.1.100). Catalysed by 3-oxoacyl-[acyl-carrier protein] reductase: fabG_1, fabG_2.
Step 19: (3R)-3-Hydroxydodecanoyl-[acyl-carrier protein] <=> trans-Dodec-2-enoyl-[acp]. (3R)-3-Hydroxydodecanoyl-[acyl-carrier protein] <=> trans-Dodec-2-enoyl-[acp] + H2O (R04965, EC 4.2.1.59). Catalysed by 3-hydroxyacyl-[acyl-carrier-protein] dehydratase: fabZ.
Step 20: trans-Dodec-2-enoyl-[acp] <=> Dodecanoyl-[acyl-carrier protein]. Dodecanoyl-[acyl-carrier protein] + NAD+ <=> trans-Dodec-2-enoyl-[acp] + NADH + H+ (R04724, EC 1.3.1.9). Catalysed by enoyl-[acyl-carrier protein] reductase II: MCACP_09920.
Step 21: Dodecanoyl-[acyl-carrier protein] + Malonyl-[acyl-carrier protein] => 3-Oxotetradecanoyl-[acp]. Dodecanoyl-[acyl-carrier protein] + Malonyl-[acyl-carrier protein] <=> 3-Oxotetradecanoyl-[acp] + CO2 + Acyl-carrier protein (R04726, EC 2.3.1.179). Catalysed by 3-oxoacyl-[acyl-carrier-protein] synthase II: fabF.
Step 22: 3-Oxotetradecanoyl-[acp] <=> (3R)-3-Hydroxytetradecanoyl-[acyl-carrier protein]. (3R)-3-Hydroxytetradecanoyl-[acyl-carrier protein] + NADP+ <=> 3-Oxotetradecanoyl-[acp] + NADPH + H+ (R04566, EC 1.1.1.100). Catalysed by 3-oxoacyl-[acyl-carrier protein] reductase: fabG_1, fabG_2.
Step 23: (3R)-3-Hydroxytetradecanoyl-[acyl-carrier protein] <=> trans-Tetradec-2-enoyl-[acp]. (3R)-3-Hydroxytetradecanoyl-[acyl-carrier protein] <=> trans-Tetradec-2-enoyl-[acp] + H2O (R04568, EC 4.2.1.59). Catalysed by 3-hydroxyacyl-[acyl-carrier-protein] dehydratase: fabZ.
Step 24: trans-Tetradec-2-enoyl-[acp] <=> Tetradecanoyl-[acp]. Tetradecanoyl-[acp] + NAD+ <=> trans-Tetradec-2-enoyl-[acp] + NADH + H+ (R04966, EC 1.3.1.9). Catalysed by enoyl-[acyl-carrier protein] reductase II: MCACP_09920.
Step 25: Tetradecanoyl-[acp] + Malonyl-[acyl-carrier protein] => 3-Oxohexadecanoyl-[acp]. Tetradecanoyl-[acp] + Malonyl-[acyl-carrier protein] <=> 3-Oxohexadecanoyl-[acp] + CO2 + Acyl-carrier protein (R04968, EC 2.3.1.179). Catalysed by 3-oxoacyl-[acyl-carrier-protein] synthase II: fabF.
Step 26: 3-Oxohexadecanoyl-[acp] <=> (3R)-3-Hydroxypalmitoyl-[acyl-carrier protein]. (3R)-3-Hydroxypalmitoyl-[acyl-carrier protein] + NADP+ <=> 3-Oxohexadecanoyl-[acp] + NADPH + H+ (R04543, EC 1.1.1.100). Catalysed by 3-oxoacyl-[acyl-carrier protein] reductase: fabG_1, fabG_2.
Step 27: (3R)-3-Hydroxypalmitoyl-[acyl-carrier protein] <=> trans-Hexadec-2-enoyl-[acp]. (3R)-3-Hydroxypalmitoyl-[acyl-carrier protein] <=> trans-Hexadec-2-enoyl-[acp] + H2O (R04544, EC 4.2.1.59). Catalysed by 3-hydroxyacyl-[acyl-carrier-protein] dehydratase: fabZ.
Step 28: trans-Hexadec-2-enoyl-[acp] <=> Hexadecanoyl-[acp]. Hexadecanoyl-[acp] + NAD+ <=> trans-Hexadec-2-enoyl-[acp] + NADH + H+ (R04969, EC 1.3.1.9). Catalysed by enoyl-[acyl-carrier protein] reductase II: MCACP_09920.

## Fatty acid biosynthesis, initiation (module M00082, partly present)
Step 1: Acetyl-CoA <=> Malonyl-CoA. ATP + Acetyl-CoA + HCO3- <=> ADP + Orthophosphate + Malonyl-CoA (R00742, EC 6.4.1.2). Catalysed by acetyl-CoA carboxylase, biotin carboxylase subunit: accC (MCACP_16760).
Step 2: Malonyl-CoA => Malonyl-[acyl-carrier protein]. Malonyl-CoA + Acyl-carrier protein <=> CoA + Malonyl-[acyl-carrier protein] (R01626, EC 2.3.1.39). Catalysed by [acyl-carrier-protein] S-malonyltransferase: fabD (MCACP_09930).
Step 3: From the substrate of step 1: Acetyl-CoA => Acetyl-[acyl-carrier protein]. Reaction R01624.
Step 4: Acetyl-[acyl-carrier protein] + Malonyl-[acyl-carrier protein] => Acetoacetyl-[acp]. Reaction R04355 (fabF), as in step 1 of module M00083.
* Alternative to steps 3-4: Acetyl-CoA + Malonyl-[acyl-carrier protein] => Acetoacetyl-[acp]. Acetyl-CoA + Malonyl-[acyl-carrier protein] <=> Acetoacetyl-[acp] + CoA + CO2 (R10707, EC 2.3.1.180). Catalysed by 3-oxoacyl-[acyl-carrier-protein] synthase III: fabHA (MCACP_09910).

## Further reactions
* Hexadecanoic acid => Palmitoyl-CoA. ATP + Hexadecanoic acid + CoA <=> AMP + Palmitoyl-CoA + Diphosphate (R01280, EC 6.2.1.3). Catalysed by long-chain-fatty-acid---CoA ligase: lcfB (MCACP_05310).
* Acyl-[acyl-carrier protein] + Malonyl-[acyl-carrier protein] => 3-Oxoacyl-[acyl-carrier protein]. Acyl-[acyl-carrier protein] + Malonyl-[acyl-carrier protein] <=> 3-Oxoacyl-[acyl-carrier protein] + CO2 + Acyl-carrier protein (R02768, EC 2.3.1.179). Catalysed by 3-oxoacyl-[acyl-carrier-protein] synthase II: fabF.
* 3-Oxoacyl-[acyl-carrier protein] <=> (3R)-3-Hydroxyacyl-[acyl-carrier protein]. (3R)-3-Hydroxyacyl-[acyl-carrier protein] + NADP+ <=> 3-Oxoacyl-[acyl-carrier protein] + NADPH + H+ (R02767, EC 1.1.1.100). Catalysed by 3-oxoacyl-[acyl-carrier protein] reductase: fabG_1, fabG_2.
* (3R)-3-Hydroxyacyl-[acyl-carrier protein] <=> trans-2,3-Dehydroacyl-[acyl-carrier protein]. (3R)-3-Hydroxyacyl-[acyl-carrier protein] <=> trans-2,3-Dehydroacyl-[acyl-carrier protein] + H2O (R10208, EC 4.2.1.59). Catalysed by 3-hydroxyacyl-[acyl-carrier-protein] dehydratase: fabZ.
* trans-2,3-Dehydroacyl-[acyl-carrier protein] <=> Acyl-[acyl-carrier protein]. Acyl-[acyl-carrier protein] + NAD+ <=> trans-2,3-Dehydroacyl-[acyl-carrier protein] + NADH + H+ (R01403, EC 1.3.1.9). Catalysed by enoyl-[acyl-carrier protein] reductase II: MCACP_09920.
* Hexadecanoyl-[acp] + Malonyl-[acyl-carrier protein] => 3-Oxostearoyl-[acp]. Hexadecanoyl-[acp] + Malonyl-[acyl-carrier protein] <=> 3-Oxostearoyl-[acp] + Acyl-carrier protein + CO2 (R07762, EC 2.3.1.179). Catalysed by 3-oxoacyl-[acyl-carrier-protein] synthase II: fabF.
* 3-Oxostearoyl-[acp] <=> (3R)-3-Hydroxyoctadecanoyl-[acyl-carrier protein]. 3-Oxostearoyl-[acp] + NADPH + H+ <=> (3R)-3-Hydroxyoctadecanoyl-[acyl-carrier protein] + NADP+ (R07763, EC 1.1.1.100). Catalysed by 3-oxoacyl-[acyl-carrier protein] reductase: fabG_1, fabG_2.
* (3R)-3-Hydroxyoctadecanoyl-[acyl-carrier protein] <=> (2E)-Octadecenoyl-[acp]. (3R)-3-Hydroxyoctadecanoyl-[acyl-carrier protein] <=> (2E)-Octadecenoyl-[acp] + H2O (R07764, EC 2.3.1.-, 4.2.1.-). Catalysed by 3-hydroxyacyl-[acyl-carrier-protein] dehydratase: fabZ.
* (2E)-Octadecenoyl-[acp] <=> Octadecanoyl-[acyl-carrier protein]. (2E)-Octadecenoyl-[acp] + NADH + H+ <=> Octadecanoyl-[acyl-carrier protein] + NAD+ (R07765, EC 1.3.1.9). Catalysed by enoyl-[acyl-carrier protein] reductase II: MCACP_09920.
* Long-chain fatty acid => Long-chain acyl-CoA. ATP + Long-chain fatty acid + CoA <=> AMP + Diphosphate + Long-chain acyl-CoA (R00390, EC 6.2.1.3). Catalysed by long-chain-fatty-acid---CoA ligase: lcfB.

## Modules complete in this genome
* beta-Oxidation, acyl-CoA synthesis (M00086)
* Fatty acid biosynthesis, elongation (M00083)
